MapMan bin: Amino acid metabolism > biosynthesis > pyruvate family > pyruvate-derived amino acids > leucine > 2-isopropylmalate synthase
Species: Setaria italica
Database: MapMan bin assignment (PLAZA 5.0)
Identifier: 4.1.3.2.5.1
Parent bin: Amino acid metabolism > biosynthesis > pyruvate family > pyruvate-derived amino acids > leucine

Genes assigned to this bin (2):
- Seita.7G317500
- Seita.8G026900
